RNA polymerase in Halocella SP3-1

Genome GCF_003953885.1 (Clostridia); 7 of 16 orthologous groups present.

- RpoA, DNA-directed RNA polymerase, alpha subunit/40 kD subunit (COG0202): D7D81_RS18970 (WP_125991665.1, 314 aa)
- RpoB, DNA-directed RNA polymerase, beta subunit/140 kD subunit (COG0085): D7D81_RS19150 (WP_125991729.1, 1084 aa)
- RpoD, DNA-directed RNA polymerase, sigma subunit (sigma70/sigma32) (COG0568): D7D81_RS10710 (WP_125989863.1, 362 aa), D7D81_RS15375 (WP_286170409.1, 304 aa)
- RpoE, DNA-directed RNA polymerase specialized sigma subunit, sigma24 family (COG1595): D7D81_RS02565 (WP_125987037.1, 197 aa), D7D81_RS05410 (WP_125988032.1, 207 aa), D7D81_RS09595 (WP_164522196.1, 195 aa), D7D81_RS17040 (WP_164522333.1, 205 aa), D7D81_RS19200 (WP_125991746.1, 215 aa)
- RpoN, DNA-directed RNA polymerase specialized sigma subunit, sigma54 homolog (COG1508): D7D81_RS05725 (WP_125988147.1, 430 aa)
- RpoZ, DNA-directed RNA polymerase, subunit K/omega (COG1758): D7D81_RS11720 (WP_125990196.1, 71 aa)
- FliA, DNA-directed RNA polymerase specialized sigma subunit (COG1191): D7D81_RS04780 (WP_125987796.1, 198 aa), D7D81_RS05335 (WP_125988002.1, 255 aa)
Not found in this genome: RpoC (COG0086), RpoE (COG3343), RpoEps (COG5503), RpoF (COG1460), RPB5 (COG2012), RPB7 (COG1095), RPB9 (COG1594), RPB11 (COG1761), RPC10 (COG1996)
